16bestgem Scytosiphon promiscuus MALE: L-methionine salvage from L-homocysteine
Organism: Scytosiphon promiscuus
3 reactions and 9 genes.

- L-homocysteine + glycine betaine => L-methionine + N,N-dimethylglycine in the cytosol. Trimethylaminoacetate:L-homosysteine S-methyltransferase, encoded by S_promiscuus_M_contig10_1082_1.
- a 5-methyltetrahydrofolate + L-homocysteine => L-methionine + a tetrahydrofolate in the cytosol. 5-Methyltetrahydrofolate:L-homocysteine S-methyltransferase, encoded by (S_promiscuus_M_contig3_9488_1) or (S_promiscuus_M_contig7_17048_1).
- S-methyl-L-methionine + L-homocysteine => H+ + 2 L-methionine in the cytosol. Homocysteine Methyltransferase, encoded by (S_promiscuus_M_contig10_1082_1) or (S_promiscuus_M_contig10_1226_1) or (S_promiscuus_M_contig48_14102_1 and S_promiscuus_M_contig48_14100_1 and S_promiscuus_M_contig48_14101_1) or (S_promiscuus_M_contig8_18438_1 and S_promiscuus_M_contig48_14102_1 and S_promiscuus_M_contig48_14100_1 and S_promiscuus_M_contig48_14101_1) or (S_promiscuus_M_contig8_18438_1) or (S_promiscuus_M_contig48_14102_1) or (S_promiscuus_M_contig48_14100_1 and S_promiscuus_M_contig48_14101_1) or (S_promiscuus_M_contig48_14103_1).

Genes: S_promiscuus_M_contig10_1082_1, S_promiscuus_M_contig3_9488_1, S_promiscuus_M_contig7_17048_1, S_promiscuus_M_contig10_1226_1, S_promiscuus_M_contig48_14102_1, S_promiscuus_M_contig48_14100_1, S_promiscuus_M_contig48_14101_1, S_promiscuus_M_contig8_18438_1, S_promiscuus_M_contig48_14103_1